KDO(2)-lipid A biosynthesis in Ciceribacter lividus

Class: Glycolipid biosynthesis. Proteins placed by automatic annotation (unreviewed entries).

Other members. Genes: DFR48_101665 (A0A6I7HTU5), acpP (DFR48_102148, A0A6I7HTW2)
